Translation factors in methanogenic archaeon ISO4-H5

Genome GCA_001560915.1 (Thermoplasmatota); 14 of 21 orthologous groups present.

- SUI1, Translation initiation factor 1 (eIF-1/SUI1) (COG0023): AR505_0226 (AMH93948.1, 99 aa)
- Efp, Translation elongation factor P (EF-P)/translation initiation factor 5A (eIF-5A) (COG0231): AR505_1606 (AMH95321.1, 129 aa)
- InfA, Translation initiation factor IF-1 (COG0361): AR505_0139 (AMH93861.1, 108 aa)
- FusA, Translation elongation factor EF-G, a GTPase (COG0480): AR505_1455 (AMH95170.1, 762 aa)
- InfB, Translation initiation factor IF-2, a GTPase (COG0532): AR505_1755 (AMH95470.1, 582 aa)
- SUI2, Translation initiation factor 2, alpha subunit (eIF-2alpha) (COG1093): AR505_1516 (AMH95231.1, 260 aa)
- GCD2, Translation initiation factor 2B subunit, eIF-2B alpha/beta/delta family (COG1184): AR505_1643 (AMH95358.1, 295 aa)
- eRF1, Peptide chain release factor 1 (eRF1) (COG1503): AR505_0252 (AMH93974.1, 411 aa)
- GCD7, Translation initiation factor 2, beta subunit (eIF-2beta)/eIF-5 N-terminal domain (COG1601): AR505_1459 (AMH95174.1, 210 aa)
- TIF6, Translation initiation factor 6 (eIF-6) (COG1976): AR505_0780 (AMH94501.1, 221 aa)
- EFB1, Translation elongation factor EF-1beta (COG2092): AR505_1774 (AMH95489.1, 89 aa)
- SelB, Selenocysteine-specific translation elongation factor SelB (COG3276): AR505_1011 (AMH94732.1, 317 aa)
- TEF1, Translation elongation factor EF-1alpha (GTPase) (COG5256): AR505_1454 (AMH95169.1, 420 aa)
- GCD11, Translation initiation factor 2, gamma subunit (eIF-2gamma, GTPase) (COG5257): AR505_1752 (AMH95467.1, 412 aa)
Not found in this genome: TufA (COG0050), Pth (COG0193), PrfA (COG0216), Tsf (COG0264), InfC (COG0290), PrfB (COG1186), PrfC (COG4108)
